Organism: Thermobacillus composti KWC4, genome GCF_000227705.2 (Bacilli); 1 of 2 orthologous groups of one pathway present.

- AsnB, Asparagine synthetase B (glutamine-hydrolyzing) (COG0367; EC 6.3.5.4): THECO_RS12580 (WP_015255427.1, 620 aa), THECO_RS12665 (WP_015255441.1, 614 aa), THECO_RS15505 (WP_015255977.1, 645 aa)
  L-aspartate + L-glutamine + ATP + H2O = L-asparagine + L-glutamate + AMP + diphosphate + H(+)
Not found in this genome: AsnA (COG2502)

Pathway or system: Asparagine biosynthesis.
